# Chromatin organisation > nucleosome remodeling > SWR1 chromatin remodeling complex > component SWC2

Organism: Capsicum annuum
Source: MapMan bin assignment (PLAZA 5.0)

Genes assigned to this bin (1):
- CAN.G186.71

Identifier: 12.4.4.2
Parent bin: Chromatin organisation > nucleosome remodeling > SWR1 chromatin remodeling complex
